# Cell division > meiotic recombination > meiotic crossover > RTR Holliday junction dissolution complex > non-catalytic component RMI1

Organism: Solanum lycopersicum
Source: MapMan bin assignment (MapMan store resource 539)

Genes assigned to this bin (2):
- LOC101258067 (recQ-mediated genome instability protein 1-like)
- LOC101256656 (recQ-mediated genome instability protein 1-like)

Identifier: 13.3.5.3.3
Parent bin: Cell division > meiotic recombination > meiotic crossover > RTR Holliday junction dissolution complex
